Glycerophospholipid metabolism in Rhizobium altiplani

Class: Membrane lipid metabolism. Proteins placed by automatic annotation (unreviewed entries).

Member: glycerol-3-phosphate dehydrogenase [NAD(P)(+)] (EC 1.1.1.94); glycerol-3-phosphate dehydrogenase (NAD(+)) (EC 1.1.1.8). Genes: gpsA (AS026_18150, A0A125Q5B9)
  sn-glycerol 3-phosphate + NAD(+) = dihydroxyacetone phosphate + NADH + H(+) [RHEA:11092]
  sn-glycerol 3-phosphate + NADP(+) = dihydroxyacetone phosphate + NADPH + H(+) [RHEA:11096]
